Path2Models BMID000000140511: genome-scale metabolic model of Taeniopygia guttata
Generated automatically from KEGG and MetaCyc with the SuBliMinaL Toolbox for the Path2Models project (PMID 24180668). The file also holds 1618 placeholder transport steps without genes, one for each metabolite, which are not listed.

The model has 1640 reactions, 3178 metabolites and 1147 genes. Metabolites by compartment: intracellular 1573, extracellular 1572, biomass 33.
The model assigns no subsystems; reactions are grouped by the KEGG pathway of their KEGG reaction, so a group may be only a fragment of its pathway. Arrows are two-way because the pipeline did not curate directions.

Subsystems (reactions, genes):
- Purine metabolism: 97, 142
- Pyrimidine metabolism: 82, 93
- Steroid hormone biosynthesis: 67, 20
- Metabolism of xenobiotics by cytochrome P450: 55, 26
- Tyrosine metabolism: 52, 31
- Fatty acid biosynthesis: 49, 22
- Arginine and proline metabolism: 48, 43
- Drug metabolism - cytochrome P450: 47, 25
- Glycolysis / Gluconeogenesis: 41, 50
- Glycerophospholipid metabolism: 41, 75
- Amino sugar and nucleotide sugar metabolism: 39, 41
- Valine, leucine and isoleucine degradation: 39, 45
- Tryptophan metabolism: 38, 34
- Glycine, serine and threonine metabolism: 37, 32
- Pyruvate metabolism: 34, 46
- Fatty acid degradation: 33, 36
- Primary bile acid biosynthesis: 33, 13
- Alanine, aspartate and glutamate metabolism: 33, 29
- Fatty acid elongation: 32, 39
- Biosynthesis of unsaturated fatty acids: 31, 25
- Steroid biosynthesis: 31, 16
- N-Glycan biosynthesis: 31, 46
- Sphingolipid metabolism: 30, 41
- Inositol phosphate metabolism: 29, 54
- One carbon pool by folate: 28, 16
- Cysteine and methionine metabolism: 28, 24
- Drug metabolism - other enzymes: 27, 27
- Carbon fixation pathways in prokaryotes: 26, 46
- Arachidonic acid metabolism: 26, 42
- Citrate cycle (TCA cycle): 25, 24
- Galactose metabolism: 25, 27
- Glyoxylate and dicarboxylate metabolism: 25, 29
- Starch and sucrose metabolism: 24, 32
- Glutathione metabolism: 24, 33
- Butanoate metabolism: 22, 34
- Aminoacyl-tRNA biosynthesis: 22, 34
- Pentose phosphate pathway: 21, 19
- Propanoate metabolism: 21, 25
- Lysine degradation: 21, 46
- Porphyrin and chlorophyll metabolism: 21, 22
- Folate biosynthesis: 21, 9
- Nicotinate and nicotinamide metabolism: 20, 25
- Methane metabolism: 19, 27
- Fructose and mannose metabolism: 19, 22
- Reactions with no subsystem: 19, 29
- beta-Alanine metabolism: 19, 25
- Carbon fixation in photosynthetic organisms: 18, 20
- Ubiquinone and other terpenoid-quinone biosynthesis: 18, 10
- Glycerolipid metabolism: 18, 39
- Glycosaminoglycan degradation: 18, 18
- Glycosphingolipid biosynthesis - ganglio series: 18, 12
- Retinol metabolism: 18, 26
- Pantothenate and CoA biosynthesis: 17, 18
- Various types of N-glycan biosynthesis: 17, 29
- Glycosphingolipid biosynthesis - lacto and neolacto series: 17, 17
- Terpenoid backbone biosynthesis: 16, 21
- Ether lipid metabolism: 16, 37
- Histidine metabolism: 14, 20
- Phenylalanine metabolism: 14, 17
- Other types of O-glycan biosynthesis: 13, 21
- Pentose and glucuronate interconversions: 12, 13
- Selenocompound metabolism: 11, 13
- Glycosylphosphatidylinositol(GPI)-anchor biosynthesis: 11, 16
- Cyanoamino acid metabolism: 10, 7
- Mucin type O-Glycan biosynthesis: 9, 24
- alpha-Linolenic acid metabolism: 9, 23
- Phenylalanine, tyrosine and tryptophan biosynthesis: 8, 4
- Glycosaminoglycan biosynthesis - heparan sulfate / heparin: 8, 8
- Glycosphingolipid biosynthesis - globo series: 8, 10
- Vitamin B6 metabolism: 8, 4
- Caffeine metabolism: 7, 5
- Valine, leucine and isoleucine biosynthesis: 7, 3
- Lysine biosynthesis: 7, 5
- Glycosaminoglycan biosynthesis - chondroitin sulfate / dermatan sulfate: 7, 11
- Isoquinoline alkaloid biosynthesis: 6, 10
- Sulfur metabolism: 6, 6
- Taurine and hypotaurine metabolism: 6, 11
- Nitrogen metabolism: 6, 5
- Tropane, piperidine and pyridine alkaloid biosynthesis: 6, 5
- Thiamine metabolism: 6, 3
- Riboflavin metabolism: 6, 9
- Ascorbate and aldarate metabolism: 5, 8
- Synthesis and degradation of ketone bodies: 5, 8
- Biotin metabolism: 5, 3
- Lipoic acid metabolism: 5, 3
- Chloroalkane and chloroalkene degradation: 5, 3
- D-Glutamine and D-glutamate metabolism: 4, 4
- Betalain biosynthesis: 4, 5
- Styrene degradation: 4, 5
- Benzoate degradation: 3, 6
- Glucosinolate biosynthesis: 3, 2
- D-Arginine and D-ornithine metabolism: 3, 1
- Streptomycin biosynthesis: 3, 7
- Linoleic acid metabolism: 3, 23
- Sesquiterpenoid and triterpenoid biosynthesis: 3, 2
- Phenylpropanoid biosynthesis: 3, 1
- Steroid degradation: 2, 1
- Phosphonate and phosphinate metabolism: 2, 4
- Chlorocyclohexane and chlorobenzene degradation: 2, 1
- Caprolactam degradation: 2, 4
- Aminobenzoate degradation: 1, 3
- Insect hormone biosynthesis: 1, 1
- Novobiocin biosynthesis: 1, 3
- Indole alkaloid biosynthesis: 1, 1
- Butirosin and neomycin biosynthesis: 1, 3
- Tetracycline biosynthesis: 1, 2
- Aflatoxin biosynthesis: 1, 2
- Polyketide sugar unit biosynthesis: 1, 1
- Biosynthesis of vancomycin group antibiotics: 1, 1
- Zeatin biosynthesis: 1, 1
- Bisphenol degradation: 1, 1
- Fluorobenzoate degradation: 1, 1
- Carotenoid biosynthesis: 1, 1

Biomass reaction BIOMASS_REACTION: glycine + L-tyrosine zwitterion + L-aspartate(1-) + L-lysinium(1+) + L-threonine zwitterion + L-isoleucine zwitterion + L-leucine zwitterion + L-valine zwitterion + L-argininium(1+) + L-asparagine zwitterion + glutamate(1-) + L-glutamine zwitterion + L-proline + L-histidine zwitterion + L-alanine zwitterion + L-serine + L-cysteine zwitterion + L-methionine zwitterion + L-phenylalanine + L-tryptophan zwitterion + AMP + GMP(3-) + CMP + UMP(2-) + dAMP + dGMP(2-) + dCMP(2-) + dTMP + glycogen + ATP => ADP + phosphate + biomass